Quinolate metabolism in Octodon degus

Class: Secondary metabolite metabolism. Proteins placed by automatic annotation (unreviewed entries).

Member: aminocarboxymuconate-semialdehyde decarboxylase (EC 4.1.1.45). Genes: Acmsd (A0A6P3EVD9)
  (2Z,4Z)-2-amino-3-carboxymuconate 6-semialdehyde + H(+) = 2-aminomuconate 6-semialdehyde + CO2 [RHEA:16557]
